Organism: Epibacterium ulvae. Proteins placed by automatic annotation (unreviewed entries).

Member: phosphogluconate dehydratase (EC 4.2.1.12). Genes: edd (SAMN04488118_107163, A0A1G5R1R5)
  6-phospho-D-gluconate = 2-dehydro-3-deoxy-6-phospho-D-gluconate + H2O [RHEA:17277]

Pathway: Entner-Doudoroff pathway (carbohydrate metabolism) in Epibacterium ulvae.
